EMBL GEMs Bacillus acidicola FJAT 2406: Folate Metabolism
Organism: Bacillus acidicola FJAT 2406
10 reactions and 11 genes.
The model file names no subsystems; reactions are grouped by the subsystem or pathway that their identifiers have in BiGG, VMH, KEGG or MetaCyc, so a group may be only a fragment of its pathway.

- 2-Amino-4-hydroxy-6-(erythro-1,2,3-trihydroxypropyl)dihydropteridine triphosphate + 3 H2O => Dihydroneopterin + 2 H+ + 3 Phosphate in the cytosol. Alkaline phosphatase  Dihydroneopterin (EC 3.1.3.1), encoded by WP_066267326.1.
- 7,8-Dihydrofolate + NADP+ <=> NADPH + Folate in the cytosol. Dihydrofolate reductase, encoded by WP_066262982.1.
- ATP + Formate + 5,6,7,8-Tetrahydrofolate => 10-Formyltetrahydrofolate + ADP + Phosphate in the cytosol. Formate-tetrahydrofolate ligase (EC 6.3.4.3), encoded by WP_066262961.1.
- H2O + 5,10-Methenyltetrahydrofolate <=> 10-Formyltetrahydrofolate + H+ in the cytosol. Methenyltetrahydrofolate cyclohydrolase (EC 3.5.4.9), encoded by WP_066262285.1 or WP_066262961.1 or WP_066264320.1.
- Glycolaldehyde + H2O + NAD+ => Glycolate + 2 H+ + NADH in the cytosol. Glycolaldehyde dehydrogenase (EC 1.2.1.21), encoded by WP_066263193.1 or WP_066264237.1 or WP_066266650.1.
- ATP + 2 Amino 4 hydroxy 6 hydroxymethyl 7 8 dihydropteridine => AMP + H+ + 2 Amino 4 hydroxy 6 hydroxymethyl 7 8 dihydropteridine diphosphate in the cytosol. 2-amino-4-hydroxy-6-hydroxymethyldihydropteridine diphosphokinase, encoded by WP_066267884.1.
- 4-Aminobenzoate + 2 Amino 4 hydroxy 6 hydroxymethyl 7 8 dihydropteridine diphosphate => Dihydropteroate + Diphosphate in the cytosol. Dihydropteroate synthase (EC 2.5.1.15), encoded by WP_066267880.1.
- 5,10-Methylenetetrahydrofolate + NADP+ <=> 5,10-Methenyltetrahydrofolate + NADPH in the cytosol. Methylenetetrahydrofolate dehydrogenase (NADP) (EC 1.5.1.5), encoded by WP_066262285.1.
- 5,10-Methylenetetrahydrofolate + NAD+ => 5,10-Methenyltetrahydrofolate + NADH in the cytosol. Methylenetetrahydrofolate dehydrogenase  NAD (EC 1.5.1.15), encoded by WP_066264320.1.
- 2 H+ + 5,10-Methylenetetrahydrofolate + NADPH => 5-Methyltetrahydrofolate + NADP+ in the cytosol. 5 10 methylenetetrahydrofolatereductase  NADPH (EC 1.5.1.20), encoded by WP_066268237.1.